Organism: Rosistilla oblonga. Proteins placed by automatic annotation (unreviewed entries).

Sub-pathway: 3-deoxy-D-manno-octulosonate from D-ribulose 5-phosphate
Step 2 of 3: 3-deoxy-8-phosphooctulonate synthase (EC 2.5.1.55). Genes: kdsA (Mal33_16130, A0A518IRA5)
  D-arabinose 5-phosphate + phosphoenolpyruvate + H2O = 3-deoxy-alpha-D-manno-2-octulosonate-8-phosphate + phosphate [RHEA:14053]

Pathway: 3-deoxy-D-manno-octulosonate biosynthesis (carbohydrate biosynthesis) in Rosistilla oblonga.
